One subsystem of EMBL GEMs Deinococcus murrayi DSM 11303, a genome-scale metabolic model of Deinococcus murrayi DSM 11303: 3 reactions and 1 gene.
The model file names no subsystems; reactions are grouped by the subsystem or pathway that their identifiers have in BiGG, VMH, KEGG or MetaCyc, so a group may be only a fragment of its pathway.

reaction | equation | compartment | EC | gene rule | PMID
Fatty acid  CoA ligase  hexadecanoate | ATP + CoA + Hexadecanoate (n-C16:0) -> AMP + Palmitoyl-CoA (n-C16:0CoA) + Diphosphate | cytosol | 6.2.1.3 | WP_027460858.1 | -
Fatty acid  CoA ligase  hexadecenoate | ATP + CoA + Hexadecenoate (n-C16:1) -> AMP + Hexadecenoyl-CoA (n-C16:1CoA) + Diphosphate | cytosol | - | WP_027460858.1 | -
Fatty acid  CoA ligase  octadecenoate | ATP + CoA + Octadecenoate (n-C18:1) -> AMP + Octadecenoyl-CoA (n-C18:1CoA) + Diphosphate | cytosol | - | WP_027460858.1 | -

Subsystem: Fatty acid activation